Organism: Carica papaya
Source: MapMan bin assignment (PLAZA 5.0)

Genes assigned to this bin (1):
- Cpa.g.sc55.93

MapMan bin: Chromatin organisation > DNA methylation > RNA-independent DNA methylation > chromatin remodeling factor (DDM1)
Identifier: 12.5.2.1
Parent bin: Chromatin organisation > DNA methylation > RNA-independent DNA methylation
